A KEGG organism pathway
Organism: Shewanella eurypsychrophilus (Prokaryotes > Bacteria > other Gammaproteobacteria > Shewanella)
The steps and any description are KEGG's general ones. This genome's genes are matched to them by orthology.

## Genes
* secY (FM038_023930): preprotein translocase subunit SecY [K03076]
* secE (FM038_024095): preprotein translocase subunit SecE [K03073]
* secG (FM038_018550): preprotein translocase subunit SecG [K03075]
* secD (FM038_015040): protein translocase subunit SecD [K03072]
* secD (FM038_018590): protein translocase subunit SecD [K03072]
* secF (FM038_015035): protein translocase subunit SecF [K03074]
* secF (FM038_018585): protein translocase subunit SecF [K03074]
* yajC (FM038_015045): preprotein translocase subunit YajC [K03210]
* yidC (FM038_025250): membrane protein insertase YidC [K03217]
* secA (FM038_001845): preprotein translocase subunit SecA [K03070; EC 7.4.2.8]
* secB (FM038_024925): protein-export chaperone SecB [K03071]
* ffh (FM038_005970): signal recognition particle protein [K03106; EC 3.6.5.4]
* ffs (FM038_007735): signal recognition particle sRNA small type [K01983]
* ftsY (FM038_001215): signal recognition particle-docking protein FtsY [K03110]
* tatA (FM038_002660): twin-arginine translocase TatA/TatE family subunit [K03116]
* tatB (FM038_002655): Sec-independent protein translocase protein TatB [K03117]
* tatC (FM038_002650): twin-arginine translocase subunit TatC [K03118]
* lepB (FM038_005755): signal peptidase I [K03100; EC 3.4.21.89]
* lepB (FM038_022725): signal peptidase I [K03100; EC 3.4.21.89]
* lspA (FM038_006175): signal peptidase II [K03101; EC 3.4.23.36]

Name of this pathway: Protein export - Shewanella eurypsychrophilus
KEGG pathway seur03060
Class: Genetic Information Processing > Folding, sorting and degradation
